Transport, Inner Membrane in Desulfovermiculus halophilus DSM 18834
Subsystem of EMBL GEMs Desulfovermiculus halophilus DSM 18834, a genome-scale metabolic model of Desulfovermiculus halophilus DSM 18834. It holds 73 reactions and 31 genes.
The model file names no subsystems; reactions are grouped by the subsystem or pathway that their identifiers have in BiGG, VMH, KEGG or MetaCyc, so a group may be only a fragment of its pathway.

1. 2-Acyl-sn-glycero-3-phosphoglycerol (n-C14:1) transporter via facilitated diffusion (periplasm)
   2-Acyl-sn-glycero-3-phosphoglycerol (n-C14:1) [periplasm] → 2-Acyl-sn-glycero-3-phosphoglycerol (n-C14:1) [cytosol]

2. 4 hydroxyphenylacetate transport in via proton symport periplasm
   H+ [periplasm] + 4-Hydroxyphenylacetate [periplasm] → H+ [cytosol] + 4-Hydroxyphenylacetate [cytosol]
   Genes: WP_027369346.1

3. Adenine transport via proton symport (reversible) (periplasm)
   Adenine [periplasm] + H+ [periplasm] ⇌ Adenine [cytosol] + H+ [cytosol]
   Genes: WP_027371244.1

4. L-arginine transport via ABC system (periplasm), EC 3.6.3.21
   ATP [cytosol] + H2O [cytosol] + L-Arginine [periplasm] → ADP [cytosol] + L-Arginine [cytosol] + H+ [cytosol] + Phosphate [cytosol]
   Genes: (WP_027370232.1 and WP_027370233.1) or (WP_027370490.1 and WP_027370491.1 and WP_027370492.1 and WP_027370493.1)

5. Arsenite transporter via sodium antiport (periplasm)
   Arsenite [cytosol] + Sodium [periplasm] → Sodium [cytosol] + Arsenite [periplasm]
   Genes: WP_027369878.1

6. Butanol transport via proton symport (periplasm)
   H+ [periplasm] + Butanol [periplasm] ⇌ H+ [cytosol] + Butanol [cytosol]

7. Calcium transport via ABC system (periplasm), EC 3.6.3.8
   ATP [cytosol] + H2O [cytosol] + Calcium [periplasm] → ADP [cytosol] + Calcium [cytosol] + H+ [cytosol] + Phosphate [cytosol]
   Genes: WP_027369375.1

8. Choline transport via ABC system (periplasm)
   ATP [cytosol] + H2O [cytosol] + Choline [periplasm] → ADP [cytosol] + Choline [cytosol] + H+ [cytosol] + Phosphate [cytosol]
   Genes: (WP_027369796.1 and WP_027369797.1 and WP_027369799.1) or (WP_027369796.1 and WP_027369798.1 and WP_027369799.1)

9. Chitobiose transport via PEP:Pyr PTS (periplasm)
   Phosphoenolpyruvate [cytosol] + N,N'-diacetylchitobiose [periplasm] → Diacetylchitobiose-6-phosphate [cytosol] + Pyruvate [cytosol]
   Genes: WP_027369264.1

10. CO2 transporter via diffusion (periplasm)
   CO2 [periplasm] ⇌ CO2 [cytosol]
   Genes: none (spontaneous)

11. L-carnitine transport via ABC system (periplasm)
   ATP [cytosol] + H2O [cytosol] + L-Carnitine [periplasm] → ADP [cytosol] + L-Carnitine [cytosol] + H+ [cytosol] + Phosphate [cytosol]
   Genes: (WP_027369796.1 and WP_027369797.1 and WP_027369799.1) or (WP_027369796.1 and WP_027369798.1 and WP_027369799.1)

12. L-carnitine outward transport (H+ antiport)
   L-Carnitine [periplasm] + H+ [periplasm] ⇌ L-Carnitine [cytosol] + H+ [cytosol]
   Genes: WP_084287757.1

13. D-carnitine outward transport (H+ antiport)
   D-Carnitine [periplasm] + H+ [periplasm] ⇌ D-Carnitine [cytosol] + H+ [cytosol]
   Genes: WP_084287757.1

14. Crotonobetaine transport via ABC system (periplasm)
   ATP [cytosol] + H2O [cytosol] + Crotonobetaine [periplasm] → ADP [cytosol] + Crotonobetaine [cytosol] + H+ [cytosol] + Phosphate [cytosol]

15. Cronobetaine outward transport (H+ antiport)
   Crotonobetaine [periplasm] + H+ [periplasm] ⇌ Crotonobetaine [cytosol] + H+ [cytosol]
   Genes: WP_084287757.1

16. Ethanol reversible transport via diffusion (periplasm)
   Ethanol [periplasm] ⇌ Ethanol [cytosol]
   Genes: none (spontaneous)

17. Fatty-acid--CoA ligase (isovalerate transport via vectoral Co-A coupling)
   ATP [cytosol] + Coenzyme A [cytosol] + H+ [periplasm] + 3-Methylbutanoic acid [periplasm] → AMP [cytosol] + H+ [cytosol] + Diphosphate [cytosol] + Isovaleryl-CoA [cytosol]

18. Iron (II) transport via ABC system (GTP) (periplasm)
   GTP [cytosol] + H2O [cytosol] + Fe2+ [periplasm] → Fe2+ [cytosol] + GDP [cytosol] + H+ [cytosol] + Phosphate [cytosol]
   Genes: WP_084288251.1

19. Iron (III) transport via ABC system (GTP) (periplasm)
   GTP [cytosol] + H2O [cytosol] + Fe3+ [periplasm] → Fe3+ [cytosol] + GDP [cytosol] + H+ [cytosol] + Phosphate [cytosol]
   Genes: WP_084288251.1

20. Sn-glycerol-3-phosphoethanolamine transport via ABC system (periplasm)
   ATP [cytosol] + H2O [cytosol] + Sn-Glycero-3-phosphoethanolamine [periplasm] → ADP [cytosol] + Sn-Glycero-3-phosphoethanolamine [cytosol] + H+ [cytosol] + Phosphate [cytosol]

21. Glycine betaine transport via ABC system (periplasm)
   ATP [cytosol] + H2O [cytosol] + Glycine betaine [periplasm] → ADP [cytosol] + Glycine betaine [cytosol] + H+ [cytosol] + Phosphate [cytosol]
   Genes: (WP_027369796.1 and WP_027369797.1 and WP_027369799.1) or (WP_027369796.1 and WP_027369798.1 and WP_027369799.1)

22. Glycine betaine transport via proton symport (periplasm)
   Glycine betaine [periplasm] + H+ [periplasm] → Glycine betaine [cytosol] + H+ [cytosol]
   Genes: WP_084287757.1

23. Sn-Glycerol 3-phosphate transport via ABC system (periplasm), EC 3.6.3.20
   ATP [cytosol] + H2O [cytosol] + Glycerol 3-phosphate [periplasm] → ADP [cytosol] + Glycerol 3-phosphate [cytosol] + H+ [cytosol] + Phosphate [cytosol]

24. Glycerol transport via channel (periplasm)
   Glycerol [cytosol] ⇌ Glycerol [periplasm]
   Genes: none (spontaneous)

25. H2O transport via diffusion (periplasm)
   H2O [periplasm] ⇌ H2O [cytosol]
   Genes: none (spontaneous)

26. H2s transport (periplasm)
   Hydrogen sulfide [cytosol] → Hydrogen sulfide [periplasm]
   Genes: none (spontaneous)

27. Hydrogen transport diffusion (periplasm)
   H2 [periplasm] ⇌ H2 [cytosol]
   Genes: none (spontaneous)

28. L-histidine transport via ABC system (periplasm), EC 3.6.3.21
   ATP [cytosol] + H2O [cytosol] + L-Histidine [periplasm] → ADP [cytosol] + H+ [cytosol] + L-Histidine [cytosol] + Phosphate [cytosol]
   Genes: WP_027370232.1 and WP_027370233.1

29. KDO(2)-lipid IV A transport via ABC system (periplasm)
   ATP [cytosol] + H2O [cytosol] + KDO(2)-lipid IV(A) [cytosol] → ADP [cytosol] + H+ [cytosol] + Phosphate [cytosol] + KDO(2)-lipid IV(A) [periplasm]
   Genes: WP_027371571.1 or WP_027371596.1

30. L-lysine transport via ABC system (periplasm), EC 3.6.3.21
   ATP [cytosol] + H2O [cytosol] + L-Lysine [periplasm] → ADP [cytosol] + H+ [cytosol] + L-Lysine [cytosol] + Phosphate [cytosol]
   Genes: (WP_027370232.1 and WP_027370233.1) or (WP_027370490.1 and WP_027370491.1 and WP_027370492.1 and WP_027370493.1)

31. Methanol reversible transport via diffusion (periplasm)
   Methanol [periplasm] ⇌ Methanol [cytosol]
   Genes: none (spontaneous)

32. Methanesulfonate transport via ABC system (periplasm)
   ATP [cytosol] + H2O [cytosol] + Methanesulfonate [periplasm] → ADP [cytosol] + H+ [cytosol] + Methanesulfonate [cytosol] + Phosphate [cytosol]

33. Ornithine transport via ABC system (periplasm), EC 3.6.3.21
   ATP [cytosol] + H2O [cytosol] + Ornithine [periplasm] → ADP [cytosol] + H+ [cytosol] + Ornithine [cytosol] + Phosphate [cytosol]
   Genes: WP_027370490.1 and WP_027370491.1 and WP_027370492.1 and WP_027370493.1

34. Phosphatidate transport via ABC system (n-C12:0, periplasm)
   ATP [cytosol] + H2O [cytosol] + 1,2-didodecanoyl-sn-glycerol 3-phosphate [cytosol] → ADP [cytosol] + H+ [cytosol] + Phosphate [cytosol] + 1,2-didodecanoyl-sn-glycerol 3-phosphate [periplasm]
   Genes: WP_027371571.1 or WP_027371595.1 or WP_027371596.1

35. Phosphatidate transport via ABC system (n-C14:0, periplasm)
   ATP [cytosol] + H2O [cytosol] + 1,2-ditetradecanoyl-sn-glycerol 3-phosphate [cytosol] → ADP [cytosol] + H+ [cytosol] + Phosphate [cytosol] + 1,2-ditetradecanoyl-sn-glycerol 3-phosphate [periplasm]
   Genes: WP_027371571.1 or WP_027371595.1 or WP_027371596.1

36. Phosphatidate transport via ABC system (n-C14:1, periplasm)
   ATP [cytosol] + H2O [cytosol] + 1,2-ditetradec-7-enoyl-sn-glycerol 3-phosphate [cytosol] → ADP [cytosol] + H+ [cytosol] + Phosphate [cytosol] + 1,2-ditetradec-7-enoyl-sn-glycerol 3-phosphate [periplasm]
   Genes: WP_027371571.1 or WP_027371595.1 or WP_027371596.1

37. Phosphatidate transport via ABC system (n-C16:0, periplasm)
   ATP [cytosol] + H2O [cytosol] + 1,2-dihexadecanoyl-sn-glycerol 3-phosphate [cytosol] → ADP [cytosol] + H+ [cytosol] + Phosphate [cytosol] + 1,2-dihexadecanoyl-sn-glycerol 3-phosphate [periplasm]
   Genes: WP_027371571.1 or WP_027371595.1 or WP_027371596.1

38. Phosphatidate transport via ABC system (n-C16:1, periplasm)
   ATP [cytosol] + H2O [cytosol] + 1,2-dihexadec-9-enoyl-sn-glycerol 3-phosphate [cytosol] → ADP [cytosol] + H+ [cytosol] + Phosphate [cytosol] + 1,2-dihexadec-9-enoyl-sn-glycerol 3-phosphate [periplasm]
   Genes: WP_027371571.1 or WP_027371595.1 or WP_027371596.1

39. Phosphatidate transport via ABC system (n-C18:0, periplasm)
   ATP [cytosol] + H2O [cytosol] + 1,2-dioctadecanoyl-sn-glycerol 3-phosphate [cytosol] → ADP [cytosol] + H+ [cytosol] + Phosphate [cytosol] + 1,2-dioctadecanoyl-sn-glycerol 3-phosphate [periplasm]
   Genes: WP_027371571.1 or WP_027371595.1 or WP_027371596.1

40. Phosphatidate transport via ABC system (n-C18:1, periplasm)
   ATP [cytosol] + H2O [cytosol] + 1,2-dioctadec-11-enoyl-sn-glycerol 3-phosphate [cytosol] → ADP [cytosol] + H+ [cytosol] + Phosphate [cytosol] + 1,2-dioctadec-11-enoyl-sn-glycerol 3-phosphate [periplasm]
   Genes: WP_027371571.1 or WP_027371595.1 or WP_027371596.1

41. Phosphatidylethanolamine transport via ABC system (n-C12:0, periplasm)
   ATP [cytosol] + H2O [cytosol] + Phosphatidylethanolamine (didodecanoyl, n-C12:0) [cytosol] → ADP [cytosol] + H+ [cytosol] + Phosphate [cytosol] + Phosphatidylethanolamine (didodecanoyl, n-C12:0) [periplasm]
   Genes: WP_027371571.1 or WP_027371595.1 or WP_027371596.1

42. Phosphatidylethanolamine transport via ABC system (n-C14:0, periplasm)
   ATP [cytosol] + H2O [cytosol] + Phosphatidylethanolamine (ditetradecanoyl, n-C14:0) [cytosol] → ADP [cytosol] + H+ [cytosol] + Phosphate [cytosol] + Phosphatidylethanolamine (ditetradecanoyl, n-C14:0) [periplasm]
   Genes: WP_027371571.1 or WP_027371595.1 or WP_027371596.1

43. Phosphatidylethanolamine transport via ABC system (n-C14:1, periplasm)
   ATP [cytosol] + H2O [cytosol] + Phosphatidylethanolamine (ditetradec-7-enoyl, n-C14:1) [cytosol] → ADP [cytosol] + H+ [cytosol] + Phosphate [cytosol] + Phosphatidylethanolamine (ditetradec-7-enoyl, n-C14:1) [periplasm]
   Genes: WP_027371571.1 or WP_027371595.1 or WP_027371596.1

44. Phosphatidylethanolamine transport via ABC system (n-C16:0, periplasm)
   ATP [cytosol] + H2O [cytosol] + Phosphatidylethanolamine (dihexadecanoyl, n-C16:0) [cytosol] → ADP [cytosol] + H+ [cytosol] + Phosphate [cytosol] + Phosphatidylethanolamine (dihexadecanoyl, n-C16:0) [periplasm]
   Genes: WP_027371571.1 or WP_027371595.1 or WP_027371596.1

45. Phosphatidylethanolamine transport via ABC system (n-C16:1, periplasm)
   ATP [cytosol] + H2O [cytosol] + Phosphatidylethanolamine (dihexadec-9enoyl, n-C16:1) [cytosol] → ADP [cytosol] + H+ [cytosol] + Phosphate [cytosol] + Phosphatidylethanolamine (dihexadec-9enoyl, n-C16:1) [periplasm]
   Genes: WP_027371571.1 or WP_027371595.1 or WP_027371596.1

46. Phosphatidylethanolamine transport via ABC system (n-C18:0, periplasm)
   ATP [cytosol] + H2O [cytosol] + Phosphatidylethanolamine (dioctadecanoyl, n-C18:0) [cytosol] → ADP [cytosol] + H+ [cytosol] + Phosphate [cytosol] + Phosphatidylethanolamine (dioctadecanoyl, n-C18:0) [periplasm]
   Genes: WP_027371571.1 or WP_027371595.1 or WP_027371596.1

47. Phosphatidylethanolamine transport via ABC system (n-C18:1, periplasm)
   ATP [cytosol] + H2O [cytosol] + Phosphatidylethanolamine (dioctadec-11-enoyl, n-C18:1) [cytosol] → ADP [cytosol] + H+ [cytosol] + Phosphate [cytosol] + Phosphatidylethanolamine (dioctadec-11-enoyl, n-C18:1) [periplasm]
   Genes: WP_027371571.1 or WP_027371595.1 or WP_027371596.1

48. Phosphatidylglycerol transport via ABC system (n-C12:0, periplasm)
   ATP [cytosol] + H2O [cytosol] + Phosphatidylglycerol (didodecanoyl, n-C12:0) [cytosol] → ADP [cytosol] + H+ [cytosol] + Phosphate [cytosol] + Phosphatidylglycerol (didodecanoyl, n-C12:0) [periplasm]
   Genes: WP_027371571.1 or WP_027371595.1 or WP_027371596.1

49. Phosphatidylglycerol transport via ABC system (n-C14:0, periplasm)
   ATP [cytosol] + H2O [cytosol] + Phosphatidylglycerol (ditetradecanoyl, n-C14:0) [cytosol] → ADP [cytosol] + H+ [cytosol] + Phosphate [cytosol] + Phosphatidylglycerol (ditetradecanoyl, n-C14:0) [periplasm]
   Genes: WP_027371571.1 or WP_027371595.1 or WP_027371596.1

50. Phosphatidylglycerol transport via ABC system (n-C14:1, periplasm)
   ATP [cytosol] + H2O [cytosol] + Phosphatidylglycerol (ditetradec-7-enoyl, n-C14:1) [cytosol] → ADP [cytosol] + H+ [cytosol] + Phosphate [cytosol] + Phosphatidylglycerol (ditetradec-7-enoyl, n-C14:1) [periplasm]
   Genes: WP_027371571.1 or WP_027371595.1 or WP_027371596.1

51. Phosphatidylglycerol transport via ABC system (n-C16:0, periplasm)
   ATP [cytosol] + H2O [cytosol] + Phosphatidylglycerol (dihexadecanoyl, n-C16:0) [cytosol] → ADP [cytosol] + H+ [cytosol] + Phosphate [cytosol] + Phosphatidylglycerol (dihexadecanoyl, n-C16:0) [periplasm]
   Genes: WP_027371571.1 or WP_027371595.1 or WP_027371596.1

52. Phosphatidylglycerol transport via ABC system (n-C16:1, periplasm)
   ATP [cytosol] + H2O [cytosol] + Phosphatidylglycerol (dihexadec-9-enoyl, n-C16:1) [cytosol] → ADP [cytosol] + H+ [cytosol] + Phosphate [cytosol] + Phosphatidylglycerol (dihexadec-9-enoyl, n-C16:1) [periplasm]
   Genes: WP_027371571.1 or WP_027371595.1 or WP_027371596.1

53. Phosphatidylglycerol transport via ABC system (n-C18:0, periplasm)
   ATP [cytosol] + H2O [cytosol] + Phosphatidylglycerol (dioctadecanoyl, n-C18:0) [cytosol] → ADP [cytosol] + H+ [cytosol] + Phosphate [cytosol] + Phosphatidylglycerol (dioctadecanoyl, n-C18:0) [periplasm]
   Genes: WP_027371571.1 or WP_027371595.1 or WP_027371596.1

54. Phosphatidylglycerol transport via ABC system (n-C18:1, periplasm)
   ATP [cytosol] + H2O [cytosol] + Phosphatidylglycerol (dioctadec-11-enoyl, n-C18:1) [cytosol] → ADP [cytosol] + H+ [cytosol] + Phosphate [cytosol] + Phosphatidylglycerol (dioctadec-11-enoyl, n-C18:1) [periplasm]
   Genes: WP_027371571.1 or WP_027371595.1 or WP_027371596.1

55. Phosphatidylglycerophosphate transport via ABC system (n-C12:0, periplasm)
   ATP [cytosol] + H2O [cytosol] + Phosphatidylglycerophosphate (didodecanoyl, n-C12:0) [cytosol] → ADP [cytosol] + H+ [cytosol] + Phosphate [cytosol] + Phosphatidylglycerophosphate (didodecanoyl, n-C12:0) [periplasm]
   Genes: WP_027371571.1 or WP_027371595.1 or WP_027371596.1

56. Phosphatidylglycerophosphate transport via ABC system (n-C14:0, periplasm)
   ATP [cytosol] + H2O [cytosol] + Phosphatidylglycerophosphate (ditetradecanoyl, n-C14:0) [cytosol] → ADP [cytosol] + H+ [cytosol] + Phosphate [cytosol] + Phosphatidylglycerophosphate (ditetradecanoyl, n-C14:0) [periplasm]
   Genes: WP_027371571.1 or WP_027371595.1 or WP_027371596.1

57. Phosphatidylglycerophosphate transport via ABC system (n-C14:1, periplasm)
   ATP [cytosol] + H2O [cytosol] + Phosphatidylglycerophosphate (ditetradec-7-enoyl, n-C14:1) [cytosol] → ADP [cytosol] + H+ [cytosol] + Phosphate [cytosol] + Phosphatidylglycerophosphate (ditetradec-7-enoyl, n-C14:1) [periplasm]
   Genes: WP_027371571.1 or WP_027371595.1 or WP_027371596.1

58. Phosphatidylglycerophosphate transport via ABC system (n-C16:0, periplasm)
   ATP [cytosol] + H2O [cytosol] + Phosphatidylglycerophosphate (dihexadecanoyl, n-C16:0) [cytosol] → ADP [cytosol] + H+ [cytosol] + Phosphate [cytosol] + Phosphatidylglycerophosphate (dihexadecanoyl, n-C16:0) [periplasm]
   Genes: WP_027371571.1 or WP_027371595.1 or WP_027371596.1

59. Phosphatidylglycerophosphate transport via ABC system (n-C16:1, periplasm)
   ATP [cytosol] + H2O [cytosol] + Phosphatidylglycerophosphate (dihexadec-9-enoyl, n-C16:1) [cytosol] → ADP [cytosol] + H+ [cytosol] + Phosphate [cytosol] + Phosphatidylglycerophosphate (dihexadec-9-enoyl, n-C16:1) [periplasm]
   Genes: WP_027371571.1 or WP_027371595.1 or WP_027371596.1

60. Phosphatidylglycerophosphate transport via ABC system (n-C18:0, periplasm)
   ATP [cytosol] + H2O [cytosol] + Phosphatidylglycerophosphate (dioctadecanoyl, n-C18:0) [cytosol] → ADP [cytosol] + H+ [cytosol] + Phosphate [cytosol] + Phosphatidylglycerophosphate (dioctadecanoyl, n-C18:0) [periplasm]
   Genes: WP_027371571.1 or WP_027371595.1 or WP_027371596.1

61. Phosphatidylglycerophosphate transport via ABC system (n-C18:1, periplasm)
   ATP [cytosol] + H2O [cytosol] + Phosphatidylglycerophosphate (dioctadec-11-enoyl, n-C18:1) [cytosol] → ADP [cytosol] + H+ [cytosol] + Phosphate [cytosol] + Phosphatidylglycerophosphate (dioctadec-11-enoyl, n-C18:1) [periplasm]
   Genes: WP_027371571.1 or WP_027371595.1 or WP_027371596.1

62. Na+/Propionate symporter (periplasm)
   Sodium [periplasm] + Propionate (n-C3:0) [periplasm] → Sodium [cytosol] + Propionate (n-C3:0) [cytosol]
   Genes: WP_027369348.1

63. L-proline transport via ABC system (periplasm)
   ATP [cytosol] + H2O [cytosol] + L-Proline [periplasm] → ADP [cytosol] + H+ [cytosol] + Phosphate [cytosol] + L-Proline [cytosol]
   Genes: (WP_027369796.1 and WP_027369797.1 and WP_027369799.1) or (WP_027369796.1 and WP_027369798.1 and WP_027369799.1)

64. L-proline reversible transport via proton symport (periplasm)
   H+ [periplasm] + L-Proline [periplasm] ⇌ H+ [cytosol] + L-Proline [cytosol]
   Genes: WP_084287757.1

65. Na+/Proline-L symporter (periplasm)
   Sodium [periplasm] + L-Proline [periplasm] → Sodium [cytosol] + L-Proline [cytosol]
   Genes: WP_027369348.1

66. Salmochelin S4 transport via ABC system periplasm
   ATP [cytosol] + H2O [cytosol] + Salmochelin-S4 [cytosol] → ADP [cytosol] + H+ [cytosol] + Phosphate [cytosol] + Salmochelin-S4 [periplasm]

67. L-xylulose transport in via proton symport (periplasm)
   H+ [periplasm] + L-Xylulose [periplasm] → H+ [cytosol] + L-Xylulose [cytosol]
   Genes: WP_027370250.1 and WP_027370440.1 and WP_027370452.1

68. Arsenate reversible transport via symport (periplasm)
   H+ [periplasm] + Arsenate [periplasm] ⇌ Arsenate [cytosol] + H+ [cytosol]

69. Arsenate transporter via sodium antiport (periplasm)
   Arsenate [cytosol] + Sodium [periplasm] → Sodium [cytosol] + Arsenate [periplasm]
   Genes: WP_027369878.1

70. L-cysteine uptake via ABC system (periplasm), EC 3.6.3.21
   ATP [cytosol] + H2O [cytosol] + L-Cysteine [periplasm] → ADP [cytosol] + L-Cysteine [cytosol] + H+ [cytosol] + Phosphate [cytosol]
   Genes: WP_027369523.1 and WP_027369524.1 and WP_027371054.1

71. L-cysteine export via facilitated transport
   L-Cysteine [cytosol] → L-Cysteine [periplasm]
   Genes: WP_034622533.1

72. Indole transport via proton symport, irreversible (periplasm)
   H+ [cytosol] + Indole [cytosol] → H+ [periplasm] + Indole [periplasm]
   Genes: WP_034622409.1 or WP_084287994.1 or (WP_027370437.1 and WP_084287994.1)

73. Indole transport via proton symport, reversible (periplasm)
   H+ [periplasm] + Indole [periplasm] ⇌ H+ [cytosol] + Indole [cytosol]

Genes: WP_027369346.1, WP_027371244.1, WP_027370232.1, WP_027370233.1, WP_027370490.1, WP_027370491.1, WP_027370492.1, WP_027370493.1, WP_027369878.1, WP_027369375.1, WP_027369796.1, WP_027369797.1, WP_027369799.1, WP_027369798.1, WP_027369264.1, WP_084287757.1, WP_027369523.1, WP_027369524.1, WP_027371054.1, WP_034622533.1, WP_084288251.1, WP_034622409.1, WP_084287994.1, WP_027370437.1, WP_027371571.1, WP_027371596.1, WP_027371595.1, WP_027369348.1, WP_027370250.1, WP_027370440.1, WP_027370452.1